Pathway: FoxO signaling pathway - Patiria miniata (bat star)
KEGG pathway pmin04068
Organism: Patiria miniata (bat star) (Eukaryotes > Animals > other Deuterostomes > Echinoderms)
Derived from the reference map by orthology, which does not show that the pathway is active here.
Only part of this genome's gene assignments is listed here.
Class: Environmental Information Processing > Signal transduction

The forkhead box O (FOXO) family of transcription factors regulates the expression of genes in cellular physiological events including apoptosis, cell-cycle control, glucose metabolism, oxidative stress resistance, and longevity. A central regulatory mechanism of FOXO proteins is phosphorylation by the serine-threonine kinase Akt/protein kinase B (Akt/PKB), downstream of phosphatidylinositol 3-kinase (PI3K), in response to insulin or several growth factors. Phosphorylation at three conserved residues results in the export of FOXO proteins from the nucleus to the cytoplasm, thereby decreasing expression of FOXO target genes. In contrast, the stress-activated c-Jun N-terminal kinase (JNK) and the energy sensing AMP-activated protein kinase (AMPK), upon oxidative and nutrient stress stimuli phosphorylate and activate FoxOs. Aside from PKB, JNK and AMPK, FOXOs are regulated by multiple players through several post-translational modifications, including phosphorylation, but also acetylation, methylation and ubiquitylation.

Interactions and regulation (reference wiring, genes placed by orthology)
Key: -> activation, -| inhibition, => induced expression, =| repressed expression, --- binding, -+- dissociation, ..> indirect effect, -/- lost interaction, ... state change.
ADP -> stk11
stk11 -> 119719210 [PRKAG] (phosphorylation)
AMP -> stk11
119722514 [PIK3R1_2_3] -> Phosphatidylinositol-3,4,5-trisphosphate
Phosphatidylinositol-3,4,5-trisphosphate -> pdpk1
pdpk1 -> 119728744 [SGK3] (phosphorylation)
119741954 [SOS] -> 119725333 [KRAS]

Genes
cdk2 (119745736): cyclin-dependent kinase 2 [K02206; EC 2.7.11.22]
119722514: phosphoinositide-3-kinase regulatory subunit alpha/beta/delta [K02649]
119741954: son of sevenless [K03099]
119730216: mitogen-activated protein kinase 1/3 [K04371; EC 2.7.11.24]
119731722: mitogen-activated protein kinase 8/9/10 (c-Jun N-terminal kinase) [K04440; EC 2.7.11.24]
119722999: p38 MAP kinase [K04441; EC 2.7.11.24]
nlk (119743396): nemo like kinase [K04468; EC 2.7.11.24]
pdpk1 (119734963): 3-phosphoinositide dependent protein kinase-1 [K06276; EC 2.7.11.1]
119719210: 5'-AMP-activated protein kinase, regulatory gamma subunit [K07200]
stk11 (119736650): serine/threonine-protein kinase 11 [K07298; EC 2.7.11.1]
119725333: GTPase KRas [K07827]
119728744: serum/glucocorticoid-regulated kinase 3 [K13304; EC 2.7.11.1]
